MapMan bin: DNA damage response > DNA repair polymerase activities
Species: Elaeis guineensis
Database: MapMan bin assignment (PLAZA 5.0)
Identifier: 14.2
Parent bin: DNA damage response
Child terms with annotated genes: DNA damage response > DNA repair polymerase activities > DNA polymerase eta (POLH) (1); DNA damage response > DNA repair polymerase activities > DNA polymerase theta (TEB) (1); DNA damage response > DNA repair polymerase activities > DNA polymerase kappa (POLK) (1); DNA damage response > DNA repair polymerase activities > DNA polymerase lambda (POLL) (1); DNA damage response > DNA repair polymerase activities > DNA polymerase (REV1) (1); DNA damage response > DNA repair polymerase activities > DNA polymerase zeta heterodimer (2)

DNA damage response > DNA repair polymerase activities > DNA polymerase eta (POLH) (1):
p5.00_sc01018_p0001

DNA damage response > DNA repair polymerase activities > DNA polymerase theta (TEB) (1):
p5.00_sc00001_p0385

DNA damage response > DNA repair polymerase activities > DNA polymerase kappa (POLK) (1):
p5.00_sc00265_p0008

DNA damage response > DNA repair polymerase activities > DNA polymerase lambda (POLL) (1):
- p5.00_sc00005_p0111

DNA damage response > DNA repair polymerase activities > DNA polymerase (REV1) (1):
p5.00_sc00004_p0125

DNA damage response > DNA repair polymerase activities > DNA polymerase zeta heterodimer (2):
p5.00_sc00021_p0034, p5.00_sc00817_p0001
